Formaldehyde degradation in Aquabacter spiritensis

Class: One-carbon metabolism. Proteins placed by automatic annotation (unreviewed entries).

Sub-pathway: formate from formaldehyde (H(4)MPT route)
Step 3 of 5: methenyltetrahydromethanopterin cyclohydrolase (EC 3.5.4.27). Genes: mch (EDC64_106146, A0A4R3LVW2)
  5,10-methenyl-5,6,7,8-tetrahydromethanopterin + H2O = N(5)-formyl-5,6,7,8-tetrahydromethanopterin + H(+) [RHEA:19053]
Step 4 of 5: formylmethanofuran--tetrahydromethanopterin N-formyltransferase (EC 2.3.1.101). Genes: ffsA (EDC64_12073, A0A4R3LR17)
  N-formylmethanofuran + 5,6,7,8-tetrahydromethanopterin + H(+) = N(5)-formyl-5,6,7,8-tetrahydromethanopterin + methanofuran [RHEA:18061]
